Organism: Hydrogenovibrio crunogenus. Proteins placed by automatic annotation (unreviewed entries).

Member: D-alanine--D-alanine ligase (EC 6.3.2.4). Genes: ddl (GHNINEIG_00622, A0A4P7NXT5)
  2 D-alanine + ATP = D-alanyl-D-alanine + ADP + phosphate + H(+) [RHEA:11224]
Member: UDP-N-acetylmuramate dehydrogenase (EC 1.3.1.98). Genes: murB (GHNINEIG_01375, A0A4P7NZU5)
  UDP-N-acetyl-alpha-D-muramate + NADP(+) = UDP-N-acetyl-3-O-(1-carboxyvinyl)-alpha-D-glucosamine + NADPH + H(+) [RHEA:12248]
Member: UDP-N-acetylmuramoyl-L-alanine--D-glutamate ligase (EC 6.3.2.9). Genes: murD (GHNINEIG_00603, A0A4P7NXR7)
  UDP-N-acetyl-alpha-D-muramoyl-L-alanine + D-glutamate + ATP = UDP-N-acetyl-alpha-D-muramoyl-L-alanyl-D-glutamate + ADP + phosphate + H(+) [RHEA:16429]
Member: UDP-N-acetylglucosamine 1-carboxyvinyltransferase (EC 2.5.1.7). Genes: murA (GHNINEIG_01051, A0A4P7NYW2)
  phosphoenolpyruvate + UDP-N-acetyl-alpha-D-glucosamine = UDP-N-acetyl-3-O-(1-carboxyvinyl)-alpha-D-glucosamine + phosphate [RHEA:18681]
Member: UDP-N-acetylmuramate--L-alanine ligase (EC 6.3.2.8). Genes: murC (GHNINEIG_00621, A0A4P7NYF9)
  UDP-N-acetyl-alpha-D-muramate + L-alanine + ATP = UDP-N-acetyl-alpha-D-muramoyl-L-alanine + ADP + phosphate + H(+) [RHEA:23372]
Member: UDP-N-acetylmuramoyl-L-alanyl-D-glutamate--2,6-diaminopimelate ligase (EC 6.3.2.13). Genes: murE (GHNINEIG_00600, A0A4P7NY74)
  UDP-N-acetyl-alpha-D-muramoyl-L-alanyl-D-glutamate + meso-2,6-diaminopimelate + ATP = UDP-N-acetyl-alpha-D-muramoyl-L-alanyl-gamma-D-glutamyl-meso-2,6-diaminopimelate + ADP + phosphate + H(+) [RHEA:23676]
Member: peptidoglycan glycosyltransferase (EC 2.4.99.28). Genes: ftsW (GHNINEIG_00604, A0A4P7P018), mrdB (GHNINEIG_01727, A0A4P7P102), mrcA (GHNINEIG_02178, A0A4P7P1S3)
  [GlcNAc-(1->4)-Mur2Ac(oyl-L-Ala-gamma-D-Glu-L-Lys-D-Ala-D-Ala)](n)-di-trans,octa-cis-undecaprenyl diphosphate + beta-D-GlcNAc-(1->4)-Mur2Ac(oyl-L-Ala-gamma-D-Glu-L-Lys-D-Ala-D-Ala)-di-trans,octa-cis-undecaprenyl diphosphate = [GlcNAc-(1->4)-Mur2Ac(oyl-L-Ala-gamma-D-Glu-L-Lys-D-Ala-D-Ala)](n+1)-di-trans,octa-cis-undecaprenyl diphosphate + di-trans,octa-cis-undecaprenyl diphosphate + H(+) [RHEA:23708]
Member: UDP-N-acetylmuramoyl-tripeptide--D-alanyl-D-alanine ligase (EC 6.3.2.10). Genes: murF (GHNINEIG_00601, A0A4P7NYE1)
  D-alanyl-D-alanine + UDP-N-acetyl-alpha-D-muramoyl-L-alanyl-gamma-D-glutamyl-meso-2,6-diaminopimelate + ATP = UDP-N-acetyl-alpha-D-muramoyl-L-alanyl-gamma-D-glutamyl-meso-2,6-diaminopimeloyl-D-alanyl-D-alanine + ADP + phosphate + H(+) [RHEA:28374]
Member: phospho-N-acetylmuramoyl-pentapeptide-transferase (EC 2.7.8.13). Genes: mraY (GHNINEIG_00602, A0A4P7NXR3)
  UDP-N-acetyl-alpha-D-muramoyl-L-alanyl-gamma-D-glutamyl-meso-2,6-diaminopimeloyl-D-alanyl-D-alanine + di-trans,octa-cis-undecaprenyl phosphate = di-trans,octa-cis-undecaprenyl diphospho-N-acetyl-alpha-D-muramoyl-L-alanyl-D-glutamyl-meso-2,6-diaminopimeloyl-D-alanyl-D-alanine + UMP [RHEA:28386]
Member: undecaprenyldiphospho-muramoylpentapeptide beta-N-acetylglucosaminyltransferase (EC 2.4.1.227). Genes: murG (GHNINEIG_00605, A0A4P7NXU0)
  di-trans,octa-cis-undecaprenyl diphospho-N-acetyl-alpha-D-muramoyl-L-alanyl-D-glutamyl-meso-2,6-diaminopimeloyl-D-alanyl-D-alanine + UDP-N-acetyl-alpha-D-glucosamine = di-trans,octa-cis-undecaprenyl diphospho-[N-acetyl-alpha-D-glucosaminyl-(1->4)]-N-acetyl-alpha-D-muramoyl-L-alanyl-D-glutamyl-meso-2,6-diaminopimeloyl-D-alanyl-D-alanine + UDP + H(+) [RHEA:31227]
Other members. Genes: murJ (GHNINEIG_00523, A0A4P7NXL8), ftsI (GHNINEIG_00599, A0A4P7NXU8), ybiS (GHNINEIG_01381, A0A4P7P0B6), dacA (GHNINEIG_01728, A0A4P7P0R1), GHNINEIG_01843 (A0A4P7P0V1), mrdA (GHNINEIG_01726, A0A4P7P1E9)

Pathway: peptidoglycan biosynthesis (cell wall biogenesis) in Hydrogenovibrio crunogenus.
